Organism: Jiangella rhizosphaerae. Proteins placed by automatic annotation (unreviewed entries).

Sub-pathway: L-glutamate from L-proline
Step 1 of 2: proline dehydrogenase (EC 1.5.5.2). Genes: DY240_26590 (A0A418KID7)
  L-proline + a quinone = (S)-1-pyrroline-5-carboxylate + a quinol + H(+) [RHEA:23784]

Pathway: L-proline degradation into L-glutamate (amino-acid degradation) in Jiangella rhizosphaerae.
